L-leucine biosynthesis in Streptomyces bingchenggensis BCW-1

Class: Amino-acid biosynthesis. Proteins placed by automatic annotation (unreviewed entries).

Sub-pathway: L-leucine from 3-methyl-2-oxobutanoate
Step 1 of 4: 2-isopropylmalate synthase (EC 2.3.3.13). Genes: leuA (SBI_07175, D7C5A7), leuA (SBI_07932, D7CF30)
  3-methyl-2-oxobutanoate + acetyl-CoA + H2O = (2S)-2-isopropylmalate + CoA + H(+) [RHEA:21524]
Step 2 of 4: 3-isopropylmalate dehydratase (EC 4.2.1.33). Genes: leuD (SBI_03510, D7CCB2), leuC (SBI_03511, D7CCB3)
  (2R,3S)-3-isopropylmalate = (2S)-2-isopropylmalate [RHEA:32287]
Step 3 of 4: 3-isopropylmalate dehydrogenase (EC 1.1.1.85). Genes: leuB (SBI_03531, D7CCD3)
  (2R,3S)-3-isopropylmalate + NAD(+) = 4-methyl-2-oxopentanoate + CO2 + NADH [RHEA:32271]
Step 4 of 4: branched-chain-amino-acid transaminase (EC 2.6.1.42). Genes: SBI_03530 (D7CCD2)
  L-isoleucine + 2-oxoglutarate = (S)-3-methyl-2-oxopentanoate + L-glutamate [RHEA:24801]
  L-valine + 2-oxoglutarate = 3-methyl-2-oxobutanoate + L-glutamate [RHEA:24813]
  L-leucine + 2-oxoglutarate = 4-methyl-2-oxopentanoate + L-glutamate [RHEA:18321]
